Pathway: Purine metabolism - Paraburkholderia edwinii
KEGG pathway pew00230
Organism: Paraburkholderia edwinii (Prokaryotes > Bacteria > Betaproteobacteria > Paraburkholderia)
Projected from a reference pathway through KEGG orthologs, so not all of it need apply to this organism.
Class: Metabolism > Nucleotide metabolism

[De novo purine biosynthesis, PRPP + glutamine => IMP (module M00048, complete in this genome)]
1. 5-Phospho-alpha-D-ribose 1-diphosphate + L-Glutamine => 5-Phosphoribosylamine. 5-Phosphoribosylamine + Diphosphate + L-Glutamate <=> L-Glutamine + 5-Phospho-alpha-D-ribose 1-diphosphate + H2O (R01072, EC 2.4.2.14). Catalysed by amidophosphoribosyltransferase: purF (KZJ38_36150).
2. 5-Phosphoribosylamine => 5'-Phosphoribosylglycinamide. ATP + 5-Phosphoribosylamine + Glycine <=> ADP + Orthophosphate + 5'-Phosphoribosylglycinamide (R04144, EC 6.3.4.13). Catalysed by phosphoribosylamine---glycine ligase: purD (KZJ38_08110).
3. 5'-Phosphoribosylglycinamide => 5'-Phosphoribosyl-N-formylglycinamide. 10-Formyltetrahydrofolate + 5'-Phosphoribosylglycinamide <=> Tetrahydrofolate + 5'-Phosphoribosyl-N-formylglycinamide (R04325, EC 2.1.2.2). Catalysed by phosphoribosylglycinamide formyltransferase 1: purN (KZJ38_19585). Alternatively: Formate + ATP + 5'-Phosphoribosylglycinamide <=> ADP + Orthophosphate + 5'-Phosphoribosyl-N-formylglycinamide (R06974, EC 6.3.1.21). Catalysed by phosphoribosylglycinamide formyltransferase 2: purT (KZJ38_14940).
4. 5'-Phosphoribosyl-N-formylglycinamide => 2-(Formamido)-N1-(5'-phosphoribosyl)acetamidine. ATP + 5'-Phosphoribosyl-N-formylglycinamide + L-Glutamine + H2O <=> ADP + Orthophosphate + 2-(Formamido)-N1-(5'-phosphoribosyl)acetamidine + L-Glutamate (R04463, EC 6.3.5.3). Catalysed by phosphoribosylformylglycinamidine synthase: purL (KZJ38_10495).
5. 2-(Formamido)-N1-(5'-phosphoribosyl)acetamidine => Aminoimidazole ribotide. ATP + 2-(Formamido)-N1-(5'-phosphoribosyl)acetamidine <=> ADP + Orthophosphate + Aminoimidazole ribotide (R04208, EC 6.3.3.1). Catalysed by phosphoribosylformylglycinamidine cyclo-ligase: purM (KZJ38_04840).
6. Aminoimidazole ribotide => 5-Carboxyamino-1-(5-phospho-D-ribosyl)imidazole. ATP + Aminoimidazole ribotide + HCO3- <=> ADP + Orthophosphate + 5-Carboxyamino-1-(5-phospho-D-ribosyl)imidazole (R07404, EC 6.3.4.18). Catalysed by 5-(carboxyamino)imidazole ribonucleotide synthase: KZJ38_20190.
7. 5-Carboxyamino-1-(5-phospho-D-ribosyl)imidazole <=> 1-(5-Phospho-D-ribosyl)-5-amino-4-imidazolecarboxylate (R07405, EC 5.4.99.18). Catalysed by 5-(carboxyamino)imidazole ribonucleotide mutase: purE (KZJ38_20195).
8. 1-(5-Phospho-D-ribosyl)-5-amino-4-imidazolecarboxylate <=> 1-(5'-Phosphoribosyl)-5-amino-4-(N-succinocarboxamide)-imidazole. ATP + 1-(5-Phospho-D-ribosyl)-5-amino-4-imidazolecarboxylate + L-Aspartate <=> ADP + Orthophosphate + 1-(5'-Phosphoribosyl)-5-amino-4-(N-succinocarboxamide)-imidazole (R04591, EC 6.3.2.6). Catalysed by phosphoribosylaminoimidazole-succinocarboxamide synthase: KZJ38_20200.
9. 1-(5'-Phosphoribosyl)-5-amino-4-(N-succinocarboxamide)-imidazole <=> 1-(5'-Phosphoribosyl)-5-amino-4-imidazolecarboxamide. 1-(5'-Phosphoribosyl)-5-amino-4-(N-succinocarboxamide)-imidazole <=> Fumarate + 1-(5'-Phosphoribosyl)-5-amino-4-imidazolecarboxamide (R04559, EC 4.3.2.2). Catalysed by adenylosuccinate lyase: purB (KZJ38_04370).
10. 1-(5'-Phosphoribosyl)-5-amino-4-imidazolecarboxamide => 1-(5'-Phosphoribosyl)-5-formamido-4-imidazolecarboxamide. 10-Formyltetrahydrofolate + 1-(5'-Phosphoribosyl)-5-amino-4-imidazolecarboxamide <=> Tetrahydrofolate + 1-(5'-Phosphoribosyl)-5-formamido-4-imidazolecarboxamide (R04560, EC 2.1.2.3). Catalysed by phosphoribosylaminoimidazolecarboxamide formyltransferase / IMP cyclohydrolase: purH (KZJ38_04510).
11. 1-(5'-Phosphoribosyl)-5-formamido-4-imidazolecarboxamide <=> IMP. IMP + H2O <=> 1-(5'-Phosphoribosyl)-5-formamido-4-imidazolecarboxamide (R01127, EC 3.5.4.10). Catalysed by phosphoribosylaminoimidazolecarboxamide formyltransferase / IMP cyclohydrolase: purH.

[Adenine ribonucleotide degradation, AMP => Urate (module M00958, complete in this genome)]
1. AMP => IMP. Reaction R00181. No gene is listed for this step.
2. IMP => Inosine. IMP + H2O <=> Inosine + Orthophosphate (R01126, EC 3.1.3.5). Catalysed by 5'-nucleotidase: KZJ38_20845; 5'/3'-nucleotidase: surE (KZJ38_10150).
3. From the substrate of step 1: AMP => Adenosine. AMP + H2O <=> Adenosine + Orthophosphate (R00183, EC 3.1.3.5). Catalysed by 5'-nucleotidase: KZJ38_20845; 5'/3'-nucleotidase: surE.
4. Adenosine => Inosine. Adenosine + H2O <=> Inosine + Ammonia (R01560, EC 3.5.4.4). Catalysed by purine-nucleoside/S-methyl-5'-thioadenosine phosphorylase / adenosine deaminase: pgeF (KZJ38_10195).
5. Inosine <=> Hypoxanthine. Inosine + Orthophosphate <=> Hypoxanthine + alpha-D-Ribose 1-phosphate (R01863, EC 2.4.2.1). Catalysed by purine-nucleoside/S-methyl-5'-thioadenosine phosphorylase / adenosine deaminase: pgeF.
6. Hypoxanthine => Xanthine. Hypoxanthine + NAD+ + H2O <=> Xanthine + NADH + H+ (R01768, EC 1.17.1.4). Catalysed by xanthine dehydrogenase YagR molybdenum-binding subunit: KZJ38_27035, KZJ38_30140, KZJ38_31445; xanthine dehydrogenase YagS FAD-binding subunit: KZJ38_27030, KZJ38_30145, KZJ38_31440; xanthine dehydrogenase small subunit: xdhA (KZJ38_05260), xdhA (KZJ38_06295); xanthine dehydrogenase large subunit: xdhB (KZJ38_05265), xdhB (KZJ38_06290); xanthine dehydrogenase YagT iron-sulfur-binding subunit: KZJ38_27025, KZJ38_30150, KZJ38_31435.
7. Xanthine => Urate. Xanthine + NAD+ + H2O <=> Urate + NADH + H+ (R02103, EC 1.17.1.4). Catalysed by xanthine dehydrogenase YagR molybdenum-binding subunit: KZJ38_27035, KZJ38_30140, KZJ38_31445; xanthine dehydrogenase YagS FAD-binding subunit: KZJ38_27030, KZJ38_30145, KZJ38_31440; xanthine dehydrogenase small subunit: xdhA; xanthine dehydrogenase large subunit: xdhB; xanthine dehydrogenase YagT iron-sulfur-binding subunit: KZJ38_27025, KZJ38_30150, KZJ38_31435.

[Guanine ribonucleotide biosynthesis, IMP => GDP,GTP (module M00050, complete in this genome)]
1. IMP => Xanthosine 5'-phosphate. IMP + NAD+ + H2O <=> Xanthosine 5'-phosphate + NADH + H+ (R01130, EC 1.1.1.205). Catalysed by IMP dehydrogenase: guaB (KZJ38_13345).
2. Xanthosine 5'-phosphate => GMP. ATP + Xanthosine 5'-phosphate + Ammonia <=> AMP + Diphosphate + GMP (R01230, EC 6.3.5.2). Catalysed by GMP synthase (glutamine-hydrolysing): KZJ38_01450, guaA (KZJ38_13335). Alternatively: ATP + Xanthosine 5'-phosphate + L-Glutamine + H2O <=> AMP + Diphosphate + GMP + L-Glutamate (R01231, EC 6.3.5.2). Catalysed by GMP synthase (glutamine-hydrolysing): KZJ38_01450, guaA.
3. GMP <=> GDP. ATP + GMP <=> ADP + GDP (R00332, EC 2.7.4.8). Catalysed by guanylate kinase: gmk (KZJ38_06040).
4. GDP <=> GTP. ATP + GDP <=> ADP + GTP (R00330, EC 2.7.4.6). Catalysed by nucleoside-diphosphate kinase: ndk (KZJ38_14010).

[Adenine ribonucleotide biosynthesis, IMP => ADP,ATP (module M00049, complete in this genome)]
1. IMP => N6-(1,2-Dicarboxyethyl)-AMP. GTP + IMP + L-Aspartate <=> GDP + Orthophosphate + N6-(1,2-Dicarboxyethyl)-AMP (R01135, EC 6.3.4.4). Catalysed by adenylosuccinate synthase: KZJ38_13940.
2. N6-(1,2-Dicarboxyethyl)-AMP => AMP. N6-(1,2-Dicarboxyethyl)-AMP <=> Fumarate + AMP (R01083, EC 4.3.2.2). Catalysed by adenylosuccinate lyase: purB.
3. AMP <=> ADP. ATP + AMP <=> 2 ADP (R00127, EC 2.7.4.3). Catalysed by adenylate kinase: adk (KZJ38_19795).
4. ADP <=> ATP. ATP + NDP <=> ADP + Nucleoside triphosphate (R00331, EC 2.7.4.6). Catalysed by nucleoside-diphosphate kinase: ndk.

[Deoxyribonucleotide biosynthesis, ADP/GDP/CDP/UDP => dATP/dGTP/dCTP/dUTP (module M00053, complete in this genome)]
1. ADP => dADP. dADP + Thioredoxin disulfide + H2O <=> Thioredoxin + ADP (R02017, EC 1.17.4.1). Catalysed by ribonucleoside-diphosphate reductase alpha chain: KZJ38_04050, KZJ38_31010; ribonucleoside-diphosphate reductase beta chain: KZJ38_04055.
2. dADP <=> dATP. ATP + dADP <=> ADP + dATP (R01137, EC 2.7.4.6). Catalysed by nucleoside-diphosphate kinase: ndk.
3. New starting compound: GDP => dGDP. dGDP + Thioredoxin disulfide + H2O <=> GDP + Thioredoxin (R02019, EC 1.17.4.1). Catalysed by ribonucleoside-diphosphate reductase alpha chain: KZJ38_04050, KZJ38_31010; ribonucleoside-diphosphate reductase beta chain: KZJ38_04055.
4. dGDP <=> dGTP. ATP + dGDP <=> ADP + dGTP (R01857, EC 2.7.4.6). Catalysed by nucleoside-diphosphate kinase: ndk.
5. New starting compound: CDP => dCDP. dCDP + Thioredoxin disulfide + H2O <=> Thioredoxin + CDP (R02024, EC 1.17.4.1). Catalysed by ribonucleoside-diphosphate reductase alpha chain: KZJ38_04050, KZJ38_31010; ribonucleoside-diphosphate reductase beta chain: KZJ38_04055.
6. dCDP => dCTP. ATP + dCDP <=> ADP + dCTP (R02326, EC 2.7.4.6). Catalysed by nucleoside-diphosphate kinase: ndk.
7. New starting compound: UDP => dUDP. dUDP + Thioredoxin disulfide + H2O <=> Thioredoxin + UDP (R02018, EC 1.17.4.1). Catalysed by ribonucleoside-diphosphate reductase alpha chain: KZJ38_04050, KZJ38_31010; ribonucleoside-diphosphate reductase beta chain: KZJ38_04055.
8. dUDP => dUTP. ATP + dUDP <=> ADP + dUTP (R02331, EC 2.7.4.6). Catalysed by nucleoside-diphosphate kinase: ndk.

[Guanine ribonucleotide degradation, GMP => Urate (module M00959, complete in this genome)]
1. GMP => Guanosine. GMP + H2O <=> Guanosine + Orthophosphate (R01227, EC 3.1.3.5). Catalysed by 5'-nucleotidase: KZJ38_20845; 5'/3'-nucleotidase: surE.
2. Guanosine <=> Guanine. Guanosine + Orthophosphate <=> Guanine + alpha-D-Ribose 1-phosphate (R02147, EC 2.4.2.1). Catalysed by purine-nucleoside/S-methyl-5'-thioadenosine phosphorylase / adenosine deaminase: pgeF.
3. Guanine => Xanthine. Guanine + H2O <=> Xanthine + Ammonia (R01676, EC 3.5.4.3). Catalysed by guanine deaminase: guaD (KZJ38_06275).
4. Xanthine => Urate. Reaction R02103 (KZJ38_27035, KZJ38_30140, KZJ38_31445, KZJ38_27030, KZJ38_30145, KZJ38_31440, xdhA, xdhB, KZJ38_27025, KZJ38_30150, KZJ38_31435), as in step 7 of module M00958.

[Purine degradation, xanthine => urea (module M00546, partly present)]
1. Xanthine => Urate. Reaction R02103 (KZJ38_27035, KZJ38_30140, KZJ38_31445, KZJ38_27030, KZJ38_30145, KZJ38_31440, xdhA, xdhB, KZJ38_27025, KZJ38_30150, KZJ38_31435), as in step 7 of module M00958.
2. Urate => 5-Hydroxyisourate. Reaction R02106 or R09514. No gene is listed for this step.
3. 5-Hydroxyisourate => 5-Hydroxy-2-oxo-4-ureido-2,5-dihydro-1H-imidazole-5-carboxylate. 5-Hydroxyisourate + H2O <=> 5-Hydroxy-2-oxo-4-ureido-2,5-dihydro-1H-imidazole-5-carboxylate (R06601, EC 3.5.2.17). Catalysed by 5-hydroxyisourate hydrolase: uraH (KZJ38_13235).
4. 5-Hydroxy-2-oxo-4-ureido-2,5-dihydro-1H-imidazole-5-carboxylate => (S)-Allantoin. 5-Hydroxy-2-oxo-4-ureido-2,5-dihydro-1H-imidazole-5-carboxylate <=> (S)-Allantoin + CO2 (R06604, EC 4.1.1.97). Catalysed by 2-oxo-4-hydroxy-4-carboxy-5-ureidoimidazoline decarboxylase: uraD (KZJ38_13255).
5. (S)-Allantoin <=> Allantoate. (S)-Allantoin + H2O <=> Allantoate (R02425, EC 3.5.2.5). Catalysed by allantoinase: puuE (KZJ38_13260).
6. Allantoate <=> Urea. Allantoate + H2O <=> (S)-Ureidoglycolate + Urea (R02422, EC 3.5.3.4). Catalysed by allantoicase: alc (KZJ38_04270), alc (KZJ38_13250).

[Further reactions]
D-Ribose 5-phosphate => 5-Phospho-alpha-D-ribose 1-diphosphate. ATP + D-Ribose 5-phosphate <=> AMP + 5-Phospho-alpha-D-ribose 1-diphosphate (R01049, EC 2.7.6.1). Catalysed by ribose-phosphate pyrophosphokinase: KZJ38_21140.
1-(5'-Phosphoribosyl)-5-amino-4-imidazolecarboxamide <=> 5-Amino-4-imidazolecarboxyamide. 1-(5'-Phosphoribosyl)-5-amino-4-imidazolecarboxamide + Diphosphate <=> 5-Amino-4-imidazolecarboxyamide + 5-Phospho-alpha-D-ribose 1-diphosphate (R04378, EC 2.4.2.7). Catalysed by adenine phosphoribosyltransferase: KZJ38_21045.
AMP => Adenine. AMP + H2O <=> Adenine + D-Ribose 5-phosphate (R00182, EC 3.2.2.4). Catalysed by AMP nucleosidase: KZJ38_35965.
Adenine => Hypoxanthine. Adenine + H2O <=> Hypoxanthine + Ammonia (R01244, EC 3.5.4.2). Catalysed by adenine deaminase: KZJ38_06280.
Hypoxanthine => IMP. IMP + Diphosphate <=> Hypoxanthine + 5-Phospho-alpha-D-ribose 1-diphosphate (R01132, EC 2.4.2.8). Catalysed by hypoxanthine phosphoribosyltransferase: KZJ38_04020.
dAMP <=> dADP. ATP + dAMP <=> ADP + dADP (R01547, EC 2.7.4.3). Catalysed by adenylate kinase: adk.
dAMP <=> Deoxyadenosine. dAMP + H2O <=> Deoxyadenosine + Orthophosphate (R02088, EC 3.1.3.5, 3.1.3.89). Catalysed by 5'-nucleotidase: KZJ38_20845; 5'/3'-nucleotidase: surE; 5'-nucleotidase: KZJ38_07395.
AMP <=> Adenine. AMP + Diphosphate <=> Adenine + 5-Phospho-alpha-D-ribose 1-diphosphate (R00190, EC 2.4.2.7). Catalysed by adenine phosphoribosyltransferase: KZJ38_21045.
Inosine => Hypoxanthine. Inosine + H2O <=> Hypoxanthine + D-Ribose (R01770, EC 3.2.2.1). Catalysed by purine nucleosidase: KZJ38_18480.
Adenosine <=> AMP. ATP + Adenosine <=> ADP + AMP (R00185, EC 2.7.1.20). Catalysed by adenosine kinase: KZJ38_04070.
Adenosine => Adenine. Adenosine + H2O <=> Adenine + D-Ribose (R01245, EC 3.2.2.1). Catalysed by purine nucleosidase: KZJ38_18480.
Adenosine <=> Adenine. Adenosine + Orthophosphate <=> Adenine + alpha-D-Ribose 1-phosphate (R01561, EC 2.4.2.1). Catalysed by purine-nucleoside/S-methyl-5'-thioadenosine phosphorylase / adenosine deaminase: pgeF.
Xanthine => Xanthosine 5'-phosphate. Xanthosine 5'-phosphate + Diphosphate <=> Xanthine + 5-Phospho-alpha-D-ribose 1-diphosphate (R02142, EC 2.4.2.8). Catalysed by hypoxanthine phosphoribosyltransferase: KZJ38_04020.
Xanthosine 5'-phosphate => Xanthosine. Xanthosine 5'-phosphate + H2O <=> Xanthosine + Orthophosphate (R02719, EC 3.1.3.5). Catalysed by 5'-nucleotidase: KZJ38_20845; 5'/3'-nucleotidase: surE.
Xanthosine => Xanthine. Xanthosine + H2O <=> Xanthine + D-Ribose (R02143, EC 3.2.2.1). Catalysed by purine nucleosidase: KZJ38_18480.
(S)-Allantoin <=> (R)(-)-Allantoin (R03925, EC 5.1.99.3). Catalysed by allantoin racemase: KZJ38_13265.
(S)-Ureidoglycolate <=> Urea + Glyoxylate. (S)-Ureidoglycolate <=> Glyoxylate + Urea (R00776, EC 4.3.2.3). Catalysed by ureidoglycolate lyase: KZJ38_04275, KZJ38_13245; ureidoglycolate lyase: KZJ38_22165.
Urea => HCO3- + Ammonia. Urea + 2 H2O <=> HCO3- + 2 Ammonia (R13420, EC 3.5.1.5). Catalysed by urease subunit alpha: ureC (KZJ38_15840); urease subunit beta: KZJ38_15835; urease subunit gamma: ureA (KZJ38_15830).
Carbamoyl phosphate => HCO3- + Ammonia. ATP + Ammonia + HCO3- <=> ADP + Carbamoyl phosphate + H2O (R00150, EC 2.7.2.2). Catalysed by carbamate kinase: arcC (KZJ38_28335).
P1,P4-Bis(5'-adenosyl)tetraphosphate => ADP. P1,P4-Bis(5'-adenosyl)tetraphosphate + H2O <=> 2 ADP (R00125, EC 3.6.1.41). Catalysed by bis(5'-nucleosyl)-tetraphosphatase (symmetrical): KZJ38_16300.
ATP => 3',5'-Cyclic AMP. ATP <=> 3',5'-Cyclic AMP + Diphosphate (R00089, EC 4.6.1.1). Catalysed by adenylate cyclase: KZJ38_28680.
3',5'-Cyclic AMP => AMP. 3',5'-Cyclic AMP + H2O <=> AMP (R00191, EC 3.1.4.53). Catalysed by 3',5'-cyclic-AMP phosphodiesterase: KZJ38_14480.
Guanosine => Guanine. Guanosine + H2O <=> Guanine + D-Ribose (R01677, EC 3.2.2.1). Catalysed by purine nucleosidase: KZJ38_18480.
Guanine => GMP. GMP + Diphosphate <=> Guanine + 5-Phospho-alpha-D-ribose 1-diphosphate (R01229, EC 2.4.2.8). Catalysed by hypoxanthine phosphoribosyltransferase: KZJ38_04020.
dGTP => dGMP. dGTP + H2O <=> dGMP + Diphosphate (R01855, EC 3.6.1.-). Catalysed by XTP/dITP diphosphohydrolase: rdgB (KZJ38_06025).
dGMP <=> Deoxyguanosine. dGMP + H2O <=> Deoxyguanosine + Orthophosphate (R01968, EC 3.1.3.5, 3.1.3.89). Catalysed by 5'-nucleotidase: KZJ38_20845; 5'/3'-nucleotidase: surE; 5'-nucleotidase: KZJ38_07395.
dGMP <=> dGDP. ATP + dGMP <=> ADP + dGDP (R02090, EC 2.7.4.8). Catalysed by guanylate kinase: gmk.
N6-Succino-2-amino-2'-deoxyadenylate => dZMP. N6-Succino-2-amino-2'-deoxyadenylate <=> dZMP + Fumarate (R12851, EC 4.3.2.2). Catalysed by adenylosuccinate lyase: purB.
dZMP => dZDP. dZMP + ATP <=> dZDP + ADP (R12852, EC 2.7.4.8). Catalysed by guanylate kinase: gmk.
dZDP => dZTP. dZDP + ATP <=> dZTP + ADP (R12853, EC 2.7.4.6). Catalysed by nucleoside-diphosphate kinase: ndk.
dGTP => Deoxyguanosine. dGTP + H2O <=> Deoxyguanosine + Triphosphate (R01856, EC 3.1.5.1). Catalysed by dGTPase: KZJ38_03195.
GTP => Guanosine 3'-diphosphate 5'-triphosphate. ATP + GTP <=> AMP + Guanosine 3'-diphosphate 5'-triphosphate (R00429, EC 2.7.6.5). Catalysed by GTP diphosphokinase / guanosine-3',5'-bis(diphosphate) 3'-diphosphatase: KZJ38_06050.
Guanosine 3'-diphosphate 5'-triphosphate <=> Guanosine 3',5'-bis(diphosphate). Guanosine 3'-diphosphate 5'-triphosphate + H2O <=> Guanosine 3',5'-bis(diphosphate) + Orthophosphate (R03409, EC 3.6.1.11, 3.6.1.40). Catalysed by exopolyphosphatase / guanosine-5'-triphosphate,3'-diphosphate pyrophosphatase: ppx (KZJ38_07725).
Guanosine 3',5'-bis(diphosphate) <=> GDP. Guanosine 3',5'-bis(diphosphate) + H2O <=> GDP + Diphosphate (R00336, EC 3.1.7.2). Catalysed by GTP diphosphokinase / guanosine-3',5'-bis(diphosphate) 3'-diphosphatase: KZJ38_06050.
GTP => 3',5'-Cyclic GMP. GTP <=> 3',5'-Cyclic GMP + Diphosphate (R00434, EC 4.6.1.1). Catalysed by adenylate cyclase: KZJ38_28680.
IDP <=> ITP. ATP + IDP <=> ADP + ITP (R00722, EC 2.7.4.6). Catalysed by nucleoside-diphosphate kinase: ndk.
ITP => IMP. ITP + H2O <=> IMP + Diphosphate (R00720, EC 3.6.1.66). Catalysed by XTP/dITP diphosphohydrolase: rdgB.
ADP-ribose => D-Ribose 5-phosphate. ADP-ribose + H2O <=> AMP + D-Ribose 5-phosphate (R01054, EC 3.6.1.13, 3.6.1.-). Catalysed by ADP-ribose diphosphatase: KZJ38_08415.
alpha-D-Ribose 1-phosphate <=> D-Ribose 5-phosphate (R01057, EC 5.4.2.2). Catalysed by phosphomannomutase / phosphoglucomutase: KZJ38_15935.
XTP => Xanthosine 5'-phosphate. XTP + H2O <=> Xanthosine 5'-phosphate + Diphosphate (R02720, EC 3.6.1.66). Catalysed by XTP/dITP diphosphohydrolase: rdgB.
dIDP <=> dITP. ATP + dIDP <=> ADP + dITP (R03530, EC 2.7.4.6). Catalysed by nucleoside-diphosphate kinase: ndk.
dITP => 2'-Deoxyinosine 5'-phosphate. dITP + H2O <=> 2'-Deoxyinosine 5'-phosphate + Diphosphate (R03531, EC 3.6.1.66). Catalysed by XTP/dITP diphosphohydrolase: rdgB.
3'-AMP => Adenosine. 3'-AMP + H2O <=> Adenosine + Orthophosphate (R01562, EC 3.1.3.6). Catalysed by 5'/3'-nucleotidase: surE.
Guanosine 3'-phosphate => Guanosine. Guanosine 3'-phosphate + H2O <=> Guanosine + Orthophosphate (R02148, EC 3.1.3.6). Catalysed by 5'/3'-nucleotidase: surE.
Sulfate => Adenylyl sulfate. ATP + Sulfate <=> Diphosphate + Adenylyl sulfate (R00529, EC 2.7.7.4). Catalysed by bifunctional enzyme CysN/CysC: cysC (KZJ38_01925); sulfate adenylyltransferase subunit 1: KZJ38_15705; sulfate adenylyltransferase subunit 2: cysD (KZJ38_15710).
Adenylyl sulfate => 3'-Phosphoadenylyl sulfate. ATP + Adenylyl sulfate <=> ADP + 3'-Phosphoadenylyl sulfate (R00509, EC 2.7.1.25). Catalysed by bifunctional enzyme CysN/CysC: cysC.

[Modules complete in this genome]
De novo purine biosynthesis, PRPP + glutamine => IMP (M00048)
Adenine ribonucleotide biosynthesis, IMP => ADP,ATP (M00049)
Guanine ribonucleotide biosynthesis, IMP => GDP,GTP (M00050)
Deoxyribonucleotide biosynthesis, ADP/GDP/CDP/UDP => dATP/dGTP/dCTP/dUTP (M00053)
PRPP biosynthesis, ribose-5P => PRPP (M00005)
Guanine ribonucleotide degradation, GMP => Urate (M00959)
Adenine ribonucleotide degradation, AMP => Urate (M00958)
